Peptidyl-diphthamide biosynthesis in Takifugu bimaculatus

Class: Protein modification. Proteins placed by automatic annotation (unreviewed entries).

Member: diphthine--ammonia ligase (EC 6.3.1.14). Genes: fugu_016385 (A0A4Z2BTN9)
  diphthine-[translation elongation factor 2] + NH4(+) + ATP = diphthamide-[translation elongation factor 2] + AMP + diphosphate + H(+) [RHEA:19753]
Member: 2-(3-amino-3-carboxypropyl)histidine synthase (EC 2.5.1.108). Genes: fugu_011076 (A0A4Z2CC25)
  L-histidyl-[translation elongation factor 2] + S-adenosyl-L-methionine = 2-[(3S)-amino-3-carboxypropyl]-L-histidyl-[translation elongation factor 2] + S-methyl-5'-thioadenosine + H(+) [RHEA:36783]
Member: diphthine methyl ester synthase (EC 2.1.1.314). Genes: fugu_006355 (A0A4Z2B6W5), fugu_006324 (A0A4Z2B6X7)
  2-[(3S)-amino-3-carboxypropyl]-L-histidyl-[translation elongation factor 2] + 4 S-adenosyl-L-methionine = diphthine methyl ester-[translation elongation factor 2] + 4 S-adenosyl-L-homocysteine + 3 H(+) [RHEA:42652]
Other members. Genes: fugu_015793 (A0A4Z2BVW5)
